Purine metabolism in Drosophila ananassae
Subsystem of Path2Models BMID000000140618, a genome-scale metabolic model of Drosophila ananassae. It holds 92 reactions and 120 genes.
The model assigns no subsystems; reactions are grouped by the KEGG pathway of their KEGG reaction, so a group may be only a fragment of its pathway. Arrows are two-way because the pipeline did not curate directions.

1. ATP:pyruvate 2-O-phosphotransferase (MNXR4545_i), EC 2.7.1.40
   pyruvate + ATP <-> H(+) + ADP + phosphoenolpyruvate  (intracellular)
   Genes: LOC6497797 [Dana_GF14982] or LOC6501213 [Dana_GF18439] or LOC6502679 [Dana_GF19944] or LOC6506939 [Dana_GF24306] or LOC6507788 [Dana_GF25162] or nmdyn-D6 [Dana_GF22564] or awd [Dana_GF22983] or nmdyn-D7 [Dana_GF23065] or LOC6505949 [Dana_GF23307]

2. GTP:pyruvate 2-O-phosphotransferase (MNXR59149_i), EC 2.7.1.40
   H(+) + pyruvate + GTP <-> H(+) + GDP(2-) + phosphoenolpyruvate  (intracellular)
   Genes: LOC6497797 [Dana_GF14982] or LOC6501213 [Dana_GF18439] or LOC6502679 [Dana_GF19944] or LOC6506939 [Dana_GF24306] or LOC6507788 [Dana_GF25162] or nmdyn-D6 [Dana_GF22564] or awd [Dana_GF22983] or nmdyn-D7 [Dana_GF23065] or LOC6505949 [Dana_GF23307]

3. 2'-Deoxyguanosine 5'-diphosphate:oxidized-thioredoxin 2'-oxidoreductase (MNXR55888_i), EC 1.17.4.1
   thioredoxin + GDP(2-) <-> thioredoxin disulfide + H2O + dGDP  (intracellular)
   Genes: RnrS [Dana_GF11796] or RnrL [Dana_GF14111]

4. ATP:dGMP phosphotransferase (MNXR55214_i), EC 2.7.4.12, 2.7.4.8
   dGDP + ADP <-> ATP + dGMP(2-)  (intracellular)
   Genes: LOC6493477 [Dana_GF10608]

5. 2'-Deoxyguanosine 5'-monophosphate phosphohydrolase (MNXR3881_i), EC 3.1.3.2, 3.1.3.31, 3.1.3.5, 3.1.3.6, 3.6.1.11
   H2O + dGMP(2-) <-> 2'-deoxyguanosine + phosphate  (intracellular)
   Genes: cN-IIIB [Dana_GF11383] or veil [Dana_GF13125] or LOC6495971 [Dana_GF13128] or LOC6495972 [Dana_GF13129] or LOC6503004 [Dana_GF20293] or Dana_GF22508

6. Deoxyguanosine:orthophosphate ribosyltransferase (MNXR4525_i), EC 2.4.2.1, 2.4.2.4
   guanine + 2-deoxy-alpha-D-ribose 1-phosphate(2-) <-> 2'-deoxyguanosine + phosphate  (intracellular)
   Genes: LOC6494687 [Dana_GF11825] or LOC6507491 [Dana_GF24862]

7. ATP:deoxyguanosine 5'-phosphotransferase (MNXR1527_i), EC 2.7.1.113, 2.7.1.74
   H(+) + dGMP(2-) + ADP <-> ATP + 2'-deoxyguanosine  (intracellular)
   Genes: cN-IIIB [Dana_GF11383] or veil [Dana_GF13125] or LOC6495971 [Dana_GF13128] or LOC6495972 [Dana_GF13129] or LOC6503004 [Dana_GF20293] or Dana_GF22508

8. 2'-Deoxyguanosine 5'-triphosphate diphosphohydrolase (MNXR3894_i), EC 3.5.4.25, 3.6.1.-, 3.6.1.19, 3.6.1.23, 3.6.1.55, 3.6.1.56
   H2O + dGTP(3-) <-> H(+) + diphosphate(3-) + dGMP(2-)  (intracellular)
   Genes: LOC6496992 [Dana_GF14164]

9. 5-phosphoribosylamine:diphosphate phospho-alpha-D-ribosyltransferase (glutamate-amidating) (MNXR55597_i), EC 2.4.2.14
   H2O + L-glutamine zwitterion + 5-phosphoribosyl diphosphate <-> diphosphate(3-) + 5-phosphonato-D-ribosylaminium(1-) + L-glutamate  (intracellular)
   Genes: LOC6493752 [Dana_GF10885] or LOC6499639 [Dana_GF16846]

10. Xanthosine-5'-phosphate:L-glutamine amido-ligase (AMP-forming) (MNXR32727_i), EC 6.3.4.1, 6.3.5.2
   H2O + 5'-xanthylate(2-) + ATP + L-glutamine zwitterion <-> 2 H(+) + diphosphate(3-) + GMP(3-) + AMP + L-glutamate  (intracellular)
   Genes: bur [Dana_GF15152]

11. 5'-Phosphoribosylformylglycinamide:L-glutamine amido-ligase (ADP-forming) (MNXR55855_i), EC 6.3.5.3
   H2O + ATP + L-glutamine zwitterion + N(2)-formyl-N(1)-(5-phospho-D-ribosyl)glycinamide(2-) <-> H(+) + 2-(Formamido)-N1-(5-prime-phosphoribosyl)acetamidine + ADP + L-glutamate + phosphate  (intracellular)
   Genes: Pfas [Dana_GF15410]

12. 2-(Formamido)-N1-(5-phosphoribosyl)acetamidine cyclo-ligase (ADP-forming) (MNXR55853_i), EC 6.3.3.1
   H(+) + ATP + 2-(Formamido)-N1-(5-prime-phosphoribosyl)acetamidine <-> H(+) + 5-amino-1-(5-phosphonato-D-ribosyl)imidazol-3-ium + ADP + phosphate  (intracellular)
   Genes: Gart [Dana_GF14946]

13. 1-(5-phospho-D-ribosyl)-5-amino-4-imidazolecarboxylate carboxy-lyase (MNXR592_i), EC 4.1.1.21
   2 H(+) + 5-amino-1-(5-phosphonato-D-ribosyl)imidazole-4-carboxylate <-> CO(2) + 5-amino-1-(5-phosphonato-D-ribosyl)imidazol-3-ium  (intracellular)
   Genes: LOC6503583 [Dana_GF20891]

14. Xanthosine-5'-phosphate:ammonia ligase (AMP-forming) (MNXR2788_i), EC 6.3.4.1, 6.3.5.2
   2 H(+) + diphosphate(3-) + GMP(3-) + AMP <-> NH4(+) + 5'-xanthylate(2-) + ATP  (intracellular)
   Genes: bur [Dana_GF15152]

15. AMP aminohydrolase (MNXR714_i), EC 3.5.4.17, 3.5.4.6
   H(+) + AMP + H2O <-> IMP(2-) + NH4(+)  (intracellular)
   Genes: LOC6501836 [Dana_GF19072]

16. IMP:L-aspartate ligase (GDP-forming) (MNXR54990_i), EC 6.3.4.4
   H(+) + IMP(2-) + L-aspartate(1-) + GTP <-> 2 H(+) + GDP(2-) + N(6)-(1,2-dicarboxylatoethyl)-AMP(4-) + phosphate  (intracellular)
   Genes: Adss [Dana_GF17012]

17. N6-(1,2-dicarboxyethyl)AMP AMP-lyase (fumarate-forming) (MNXR514_i), EC 4.3.2.2
   AMP + fumarate(2-) <-> N(6)-(1,2-dicarboxylatoethyl)-AMP(4-)  (intracellular)
   Genes: Adsl [Dana_GF17915]

18. GDP phosphohydrolase (MNXR55751_i), EC 3.6.1.42, 3.6.1.5, 3.6.1.6
   H2O + GDP(2-) <-> H(+) + GMP(3-) + phosphate  (intracellular)
   Genes: NTPase [Dana_GF14909] or LOC6499659 [Dana_GF16866]

19. Guanosine 5'-monophosphate phosphohydrolase (MNXR3882_i), EC 3.1.3.1, 3.1.3.2, 3.1.3.25, 3.1.3.31, 3.1.3.5, 3.1.3.6, 3.6.1.11
   guanosine + phosphate <-> GMP(3-) + H2O  (intracellular)
   Genes: cN-IIIB [Dana_GF11383] or veil [Dana_GF13125] or LOC6495971 [Dana_GF13128] or LOC6495972 [Dana_GF13129] or LOC6503004 [Dana_GF20293] or Dana_GF22508

20. ATP:GMP phosphotransferase (MNXR55568_i), EC 2.7.4.8
   H(+) + GMP(3-) + ATP <-> GDP(2-) + ADP  (intracellular)
   Genes: LOC6493477 [Dana_GF10608]

21. guanosine-3',5'-bis(diphosphate) 3'-diphosphohydrolase (MNXR55843_i), EC 3.1.7.2
   H(+) + guanosine 3',5'-bis(diphosphate) + H2O <-> diphosphate(3-) + GDP(2-)  (intracellular)
   Genes: Mesh1 [Dana_GF18409]

22. polyribonucleotide:phosphate guanylyltransferase (MNXR59154_i), EC 2.7.7.8
   A 3'-phosphopolynucleotide + phosphate <-> GDP(2-) + A 3'-phosphopolynucleotide  (intracellular)
   Genes: PNPase [Dana_GF17196]

23. polyribonucleotide:phosphate adenylyltransferase (MNXR59152_i), EC 2.7.7.8
   A 3'-phosphopolynucleotide + phosphate <-> A 3'-phosphopolynucleotide + ADP  (intracellular)
   Genes: PNPase [Dana_GF17196]

24. ATP:polynucleotide adenylyltransferase (MNXR59150_i), EC 2.7.7.19, 2.7.7.48, 2.7.7.6
   ATP + A 3'-phosphopolynucleotide <-> diphosphate(3-) + A 3'-phosphopolynucleotide  (intracellular)
   Genes: RpIIIC53 [Dana_GF10830] or Rpb7 [Dana_GF11824] or RpIII128 [Dana_GF12287] or Rpb5 [Dana_GF12445] or RpI1 [Dana_GF13529] or Polr1F [Dana_GF14474] or Polr3A [Dana_GF14868] or Rpb11 [Dana_GF15107] or l(2)37Cg [Dana_GF15205] or RpII15 [Dana_GF16163] or RpII140 [Dana_GF16238] or Polr3F [Dana_GF16937] or Rpb10 [Dana_GF17223] or RpII18 [Dana_GF17248] or RpI12 [Dana_GF17465] or Polr3C [Dana_GF17964] or Polr1E [Dana_GF18123] or RpII33 [Dana_GF19666] or Dana_GF19667 or RpII215 [Dana_GF20366] or RpI135 [Dana_GF20648] or Polr1C [Dana_GF21532] or Polr3E [Dana_GF24293] or Polr3G [Dana_GF24311] or Rpb8 [Dana_GF25165] or Polr3H [Dana_GF25280]

25. GTP:RNA guanylyltransferase (DNA-directed) (MNXR59156_i), EC 2.7.7.48, 2.7.7.6
   A 3'-phosphopolynucleotide + GTP <-> diphosphate(3-) + A 3'-phosphopolynucleotide  (intracellular)
   Genes: RpIIIC53 [Dana_GF10830] or Rpb7 [Dana_GF11824] or RpIII128 [Dana_GF12287] or Rpb5 [Dana_GF12445] or RpI1 [Dana_GF13529] or Polr1F [Dana_GF14474] or Polr3A [Dana_GF14868] or Rpb11 [Dana_GF15107] or l(2)37Cg [Dana_GF15205] or RpII15 [Dana_GF16163] or RpII140 [Dana_GF16238] or Polr3F [Dana_GF16937] or Rpb10 [Dana_GF17223] or RpII18 [Dana_GF17248] or RpI12 [Dana_GF17465] or Polr3C [Dana_GF17964] or Polr1E [Dana_GF18123] or RpII33 [Dana_GF19666] or Dana_GF19667 or RpII215 [Dana_GF20366] or RpI135 [Dana_GF20648] or Polr1C [Dana_GF21532] or Polr3E [Dana_GF24293] or Polr3G [Dana_GF24311] or Rpb8 [Dana_GF25165] or Polr3H [Dana_GF25280]

26. ATP diphosphate-lyase (cyclizing; 3',5'-cyclic-AMP-forming) (MNXR485_i), EC 4.6.1.1
   ATP <-> diphosphate(3-) + 3',5'-cyclic AMP(1-)  (intracellular)
   Genes: Adcy8 [Dana_GF10187] or Ac3 [Dana_GF15486] or rut [Dana_GF21594] or Ac13E [Dana_GF22254] or Adcy2 [Dana_GF23607]

27. adenosine 3',5'-phosphate 5'-nucleotidohydrolase (MNXR4127_i), EC 3.1.4.17, 3.1.4.53
   H2O + 3',5'-cyclic AMP(1-) <-> H(+) + AMP  (intracellular)
   Genes: Pde8 [Dana_GF13070] or Pde11 [Dana_GF14841] or Dana_GF19605 or Dana_GF23391

28. Deoxyadenosine 5'-triphosphate:DNA deoxynucleotidyltransferase (DNA-directed) (MNXR14582_i), EC 2.7.7.7
   diphosphate(3-) + DNA <-> dATP + DNA  (intracellular)
   Genes: DNApol-alpha50 [Dana_GF10290] or PolD1 [Dana_GF10365] or DNApol-epsilon58 [Dana_GF10439] or PolE4 [Dana_GF11889] or Chrac-14 [Dana_GF15525] or PolD3 [Dana_GF15556] or DNApol-alpha73 [Dana_GF16278] or DNApol-epsilon255 [Dana_GF16992] or DNApol-alpha180 [Dana_GF17808] or Prim2 [Dana_GF24146] or PolD2 [Dana_GF24834] or DNApol-zeta [Dana_GF13111] or tam [Dana_GF15619] or DNApol-gamma35 [Dana_GF19722]

29. ATP:dADP phosphotransferase (MNXR55765_i), EC 2.7.4.6
   ATP + dADP <-> dATP + ADP  (intracellular)
   Genes: nmdyn-D6 [Dana_GF22564] or awd [Dana_GF22983] or nmdyn-D7 [Dana_GF23065] or LOC6505949 [Dana_GF23307] or LOC6497797 [Dana_GF14982] or LOC6501213 [Dana_GF18439] or LOC6502679 [Dana_GF19944] or LOC6506939 [Dana_GF24306] or LOC6507788 [Dana_GF25162]

30. dATP:pyruvate 2-O-phosphotransferase (MNXR59224_i), EC 2.7.1.40
   pyruvate + dATP <-> H(+) + dADP + phosphoenolpyruvate  (intracellular)
   Genes: LOC6497797 [Dana_GF14982] or LOC6501213 [Dana_GF18439] or LOC6502679 [Dana_GF19944] or LOC6506939 [Dana_GF24306] or LOC6507788 [Dana_GF25162] or nmdyn-D6 [Dana_GF22564] or awd [Dana_GF22983] or nmdyn-D7 [Dana_GF23065] or LOC6505949 [Dana_GF23307]

31. 2'-Deoxyadenosine 5'-diphosphate:oxidized-thioredoxin 2'-oxidoreductase (MNXR55886_i), EC 1.17.4.1
   thioredoxin + ADP <-> thioredoxin disulfide + H2O + dADP  (intracellular)
   Genes: RnrS [Dana_GF11796] or RnrL [Dana_GF14111]

32. ATP:dAMP phosphotransferase (MNXR55198_i), EC 2.7.4.11, 2.7.4.3
   dADP + ADP <-> ATP + dAMP  (intracellular)
   Genes: Ak2 [Dana_GF12891] or LOC6507622 [Dana_GF24995]

33. 2'-Deoxyadenosine 5'-monophosphate phosphohydrolase (MNXR3879_i), EC 3.1.3.5
   H2O + dAMP <-> 2'-deoxyadenosine + phosphate  (intracellular)
   Genes: cN-IIIB [Dana_GF11383] or veil [Dana_GF13125] or LOC6495971 [Dana_GF13128] or LOC6495972 [Dana_GF13129] or LOC6503004 [Dana_GF20293] or Dana_GF22508

34. Deoxyadenosine aminohydrolase (MNXR1403_i), EC 3.5.4.17, 3.5.4.4
   H(+) + H2O + 2'-deoxyadenosine <-> NH4(+) + 2'-deoxyinosine  (intracellular)
   Genes: Ada [Dana_GF16581] or Adgf-D [Dana_GF18149]

35. Deoxyinosine:orthophosphate ribosyltransferase (MNXR4527_i), EC 2.4.2.1, 2.4.2.4
   hypoxanthine + 2-deoxy-alpha-D-ribose 1-phosphate(2-) <-> phosphate + 2'-deoxyinosine  (intracellular)
   Genes: LOC6494687 [Dana_GF11825] or LOC6507491 [Dana_GF24862]

36. Adenosine aminohydrolase (MNXR466_i), EC 3.5.4.4
   H(+) + H2O + adenosine <-> NH4(+) + inosine  (intracellular)
   Genes: Ada [Dana_GF16581] or Adgf-D [Dana_GF18149]

37. Inosine 5'-monophosphate phosphohydrolase (MNXR3873_i), EC 3.1.3.1, 3.1.3.31, 3.1.3.5
   inosine + phosphate <-> IMP(2-) + H2O  (intracellular)
   Genes: cN-IIIB [Dana_GF11383] or veil [Dana_GF13125] or LOC6495971 [Dana_GF13128] or LOC6495972 [Dana_GF13129] or LOC6503004 [Dana_GF20293] or Dana_GF22508

38. IMP:NAD+ oxidoreductase (MNXR3100_i), EC 1.1.1.205
   H(+) + NADH(2-) + 5'-xanthylate(2-) <-> IMP(2-) + H2O + NAD(+)  (intracellular)
   Genes: ras [Dana_GF21436]

39. Inosine 5'-triphosphate pyrophosphohydrolase (MNXR3904_i), EC 3.6.1.-, 3.6.1.19, 3.6.1.8
   H2O + ITP(3-) <-> H(+) + diphosphate(3-) + IMP(2-)  (intracellular)
   Genes: LOC6496992 [Dana_GF14164]

40. IDP phosphohydrolase (MNXR55750_i), EC 3.1.3.2, 3.1.3.31, 3.6.1.15, 3.6.1.42, 3.6.1.5, 3.6.1.6, 3.6.1.9, 3.6.4.9
   H2O + IDP <-> H(+) + IMP(2-) + phosphate  (intracellular)
   Genes: NTPase [Dana_GF14909] or LOC6499659 [Dana_GF16866]

41. IMP 1,2-hydrolase (decyclizing) (MNXR3099_i), EC 2.1.2.3, 3.5.4.10
   IMP(2-) + H2O <-> 5-formamido-1-(5-phospho-D-ribosyl)imidazole-4-carboxamide(2-)  (intracellular)
   Genes: LOC6499106 [Dana_GF16309]

42. 10-Formyltetrahydrofolate:5'-phosphoribosyl-5-amino-4-imidazolecarboxamide formyltransferase (MNXR588_i), EC 2.1.2.3
   10-formyltetrahydrofolate(2-) + 5-amino-1-(5-phospho-D-ribosyl)imidazole-4-carboxamide(2-) <-> 5-formamido-1-(5-phospho-D-ribosyl)imidazole-4-carboxamide(2-) + (6S)-5,6,7,8-tetrahydrofolate  (intracellular)
   Genes: LOC6499106 [Dana_GF16309] or Gart [Dana_GF14946] or pug [Dana_GF17545]

43. 5-formaminoimidazole-4-carboxamide-1-beta-D-ribofuranosyl 5'-monophosphate synthetase (MNXR589_i), EC 6.3.4.-
   ATP + 5-amino-1-(5-phospho-D-ribosyl)imidazole-4-carboxamide(2-) + formate <-> 5-formamido-1-(5-phospho-D-ribosyl)imidazole-4-carboxamide(2-) + ADP + phosphate  (intracellular)
   Genes: LOC6499106 [Dana_GF16309]

44. 10-Formyltetrahydrofolate:5'-phosphoribosylglycinamide formyltransferase (MNXR2551_i), EC 2.1.2.2
   H(+) + N(2)-formyl-N(1)-(5-phospho-D-ribosyl)glycinamide(2-) + (6S)-5,6,7,8-tetrahydrofolate <-> 10-formyltetrahydrofolate(2-) + N(1)-(5-phospho-D-ribosyl)glycinamide(1-)  (intracellular)
   Genes: Gart [Dana_GF14946] or LOC6499106 [Dana_GF16309] or pug [Dana_GF17545]

45. 5-Phospho-D-ribosylamine:glycine ligase (ADP-forming) (MNXR4421_i), EC 6.3.4.13
   H(+) + N(1)-(5-phospho-D-ribosyl)glycinamide(1-) + ADP + phosphate <-> glycine + ATP + 5-phosphonato-D-ribosylaminium(1-)  (intracellular)
   Genes: Gart [Dana_GF14946]

46. AMP:diphosphate phospho-D-ribosyltransferase (MNXR54984_i), EC 2.4.2.7, 2.4.2.8
   adenine + 5-phosphoribosyl diphosphate <-> diphosphate(3-) + AMP  (intracellular)
   Genes: Aprt [Dana_GF24950]

47. GTP diphosphate-lyase (cyclizing; 3',5'-cyclic-GMP-forming) (MNXR2843_i), EC 4.6.1.1, 4.6.1.2
   diphosphate(3-) + 3',5'-cyclic GMP(1-) <-> GTP  (intracellular)
   Genes: LOC6495579 [Dana_GF12732] or Gyc32E [Dana_GF15131] or LOC6499268 [Dana_GF16472] or Gycbeta100B [Dana_GF18416] or Gyc89Da [Dana_GF18501] or Gycalpha99B [Dana_GF23359] or Adcy8 [Dana_GF10187] or Ac3 [Dana_GF15486] or rut [Dana_GF21594] or Ac13E [Dana_GF22254] or Adcy2 [Dana_GF23607]

48. Deoxyguanosine 5'-triphosphate:DNA deoxynucleotidyltransferase (DNA-directed) (MNXR14583_i), EC 2.7.7.7
   diphosphate(3-) + DNA <-> dGTP(3-) + DNA  (intracellular)
   Genes: DNApol-alpha50 [Dana_GF10290] or PolD1 [Dana_GF10365] or DNApol-epsilon58 [Dana_GF10439] or PolE4 [Dana_GF11889] or Chrac-14 [Dana_GF15525] or PolD3 [Dana_GF15556] or DNApol-alpha73 [Dana_GF16278] or DNApol-epsilon255 [Dana_GF16992] or DNApol-alpha180 [Dana_GF17808] or Prim2 [Dana_GF24146] or PolD2 [Dana_GF24834] or DNApol-zeta [Dana_GF13111] or tam [Dana_GF15619] or DNApol-gamma35 [Dana_GF19722]

49. ATP:dGDP phosphotransferase (MNXR55762_i), EC 2.7.4.6
   H(+) + ATP + dGDP <-> dGTP(3-) + ADP  (intracellular)
   Genes: nmdyn-D6 [Dana_GF22564] or awd [Dana_GF22983] or nmdyn-D7 [Dana_GF23065] or LOC6505949 [Dana_GF23307] or LOC6497797 [Dana_GF14982] or LOC6501213 [Dana_GF18439] or LOC6502679 [Dana_GF19944] or LOC6506939 [Dana_GF24306] or LOC6507788 [Dana_GF25162]

50. dGTP:pyruvate 2-O-phosphotransferase (MNXR59293_i), EC 2.7.1.40
   pyruvate + dGTP(3-) <-> H(+) + dGDP + phosphoenolpyruvate  (intracellular)
   Genes: LOC6497797 [Dana_GF14982] or LOC6501213 [Dana_GF18439] or LOC6502679 [Dana_GF19944] or LOC6506939 [Dana_GF24306] or LOC6507788 [Dana_GF25162] or nmdyn-D6 [Dana_GF22564] or awd [Dana_GF22983] or nmdyn-D7 [Dana_GF23065] or LOC6505949 [Dana_GF23307]

51. ATP:sulfate adenylyltransferase (MNXR4764_i), EC 2.7.7.4
   H(+) + ATP + sulfate <-> diphosphate(3-) + adenosine 5'-phosphosulfate  (intracellular)
   Genes: Papss [Dana_GF23598]

52. ATP:adenylylsulfate 3'-phosphotransferase (MNXR513_i), EC 2.7.1.25
   H(+) + 3'-phosphoadenosine-5'-phosphosulfate + ADP <-> adenosine 5'-phosphosulfate + ATP  (intracellular)
   Genes: Papss [Dana_GF23598] or LOC6501438 [Dana_GF18667] or LOC6503561 [Dana_GF20869]

53. GTP diphosphohydrolase (diphosphate-forming) (MNXR3897_i), EC 3.5.4.25, 3.6.1.19, 3.6.1.55, 3.6.1.8, 3.6.1.9
   H2O + GTP <-> H(+) + diphosphate(3-) + GMP(3-)  (intracellular)
   Genes: LOC6496992 [Dana_GF14164]

54. Guanosine 3',5'-cyclic phosphate 5'-nucleotidohydrolase (MNXR4130_i), EC 3.1.4.17, 3.1.4.35
   H2O + 3',5'-cyclic GMP(1-) <-> H(+) + GMP(3-)  (intracellular)
   Genes: Pde8 [Dana_GF13070] or Dana_GF14360 or Pde11 [Dana_GF14841] or LOC6500262 [Dana_GF17478] or Dana_GF19605 or LOC6503580 [Dana_GF20888] or Dana_GF23391

55. P1,P4-bis(5'-guanosyl)-tetraphosphate guanylylhydrolase (MNXR6659_i), EC 3.6.1.17
   2 H(+) + GMP(3-) + GTP <-> P(1),P(4)-bis(5'-guanosyl) tetraphosphate(4-) + H2O  (intracellular)
   Genes: Apf [Dana_GF14148]

56. GMP:diphosphate 5-phospho-alpha-D-ribosyltransferase (MNXR55611_i), EC 2.4.2.22, 2.4.2.7, 2.4.2.8
   guanine + 5-phosphoribosyl diphosphate <-> diphosphate(3-) + GMP(3-)  (intracellular)
   Genes: Aprt [Dana_GF24950]

57. XTP pyrophosphohydrolase (MNXR3896_i), EC 3.6.1.-, 3.6.1.19
   H(+) + diphosphate(3-) + 5'-xanthylate(2-) <-> XTP(3-) + H2O  (intracellular)
   Genes: LOC6496992 [Dana_GF14164]

58. P1,P4-Bis(5'-nucleosyl)-tetraphosphate nucleotidohydrolase (MNXR59404_i), EC 3.6.1.17
   H2O + XppppX <-> H(+) + XTP(3-) + 5'-xanthylate(2-)  (intracellular)
   Genes: Apf [Dana_GF14148]

59. Xanthosine 5'-phosphate phosphohydrolase (MNXR3872_i), EC 3.1.3.5
   H2O + 5'-xanthylate(2-) <-> xanthosine + phosphate  (intracellular)
   Genes: cN-IIIB [Dana_GF11383] or veil [Dana_GF13125] or LOC6495971 [Dana_GF13128] or LOC6495972 [Dana_GF13129] or LOC6503004 [Dana_GF20293] or Dana_GF22508

60. Xanthosine:orthophosphate ribosyltransferase (MNXR4528_i), EC 2.4.2.-, 2.4.2.1
   9H-xanthine + alpha-D-ribose 1-phosphate(2-) <-> xanthosine + phosphate  (intracellular)
   Genes: LOC6494687 [Dana_GF11825] or LOC6507491 [Dana_GF24862]

61. 2'-Deoxyinosine-5'-triphosphate pyrophosphohydrolase (MNXR55792_i), EC 3.6.1.-, 3.6.1.19
   dITP + H2O <-> H(+) + diphosphate(3-) + dIMP  (intracellular)
   Genes: LOC6496992 [Dana_GF14164]

62. 1-(5'-Phosphoribosyl)-5-amino-4-imidazolecarboxamide:pyrophosphate phosphoribosyltransferase (MNXR54985_i), EC 2.4.2.7
   5-phosphoribosyl diphosphate + 5-amino-4-imidazolecarboxyamide <-> diphosphate(3-) + 5-amino-1-(5-phospho-D-ribosyl)imidazole-4-carboxamide(2-)  (intracellular)
   Genes: Aprt [Dana_GF24950]

63. 1-(5'-Phosphoribosyl)-5-amino-4-(N-succinocarboxamide)-imidazole AMP-lyase (MNXR515_i), EC 4.3.2.2
   (2S)-2-[5-amino-1-(5-O-phosphonato-beta-D-ribosyl)imidazole-4-carboxamido]succinate <-> 5-amino-1-(5-phospho-D-ribosyl)imidazole-4-carboxamide(2-) + fumarate(2-)  (intracellular)
   Genes: Adsl [Dana_GF17915]

64. hypoxanthine:NAD+ oxidoreductase (MNXR3054_i), EC 1.1.1.204, 1.17.1.4
   H2O + hypoxanthine + NAD(+) <-> H(+) + NADH(2-) + 9H-xanthine  (intracellular)
   Genes: AOX3 [Dana_GF16483] or LOC6499281 [Dana_GF16485] or ry [Dana_GF16930]

65. xanthine:NAD+ oxidoreductase (MNXR5348_i), EC 1.1.1.204, 1.17.1.4
   H(+) + NADH(2-) + 7,9-dihydro-1H-purine-2,6,8(3H)-trione <-> 9H-xanthine + H2O + NAD(+)  (intracellular)
   Genes: AOX3 [Dana_GF16483] or LOC6499281 [Dana_GF16485] or ry [Dana_GF16930]

66. urate,NADH:oxygen oxidoreductase (5-hydroxyisourate forming) (MNXR8992_i), EC 1.14.13.113
   H(+) + NADH(2-) + dioxygen + 7,9-dihydro-1H-purine-2,6,8(3H)-trione <-> 5-hydroxyisouric acid + H2O + NAD(+)  (intracellular)
   Genes: Uro [Dana_GF15322]

67. Urate:oxygen oxidoreductase (MNXR7357_i), EC 1.7.3.3
   H2O + dioxygen + 7,9-dihydro-1H-purine-2,6,8(3H)-trione <-> 5-hydroxyisouric acid + hydrogen peroxide  (intracellular)
   Genes: Uro [Dana_GF15322]

68. 5-hydroxyisourate amidohydrolase (MNXR8375_i), EC 3.5.2.17
   H(+) + 5-hydroxy-2-oxo-4-ureido-2,5-dihydro-1H-imidazole-5-carboxylate <-> 5-hydroxyisouric acid + H2O  (intracellular)
   Genes: LOC6502505 [Dana_GF19762]

69. Xanthine:oxygen oxidoreductase (MNXR5352_i), EC 1.17.3.2
   hydrogen peroxide + 7,9-dihydro-1H-purine-2,6,8(3H)-trione <-> 9H-xanthine + H2O + dioxygen  (intracellular)
   Genes: AOX3 [Dana_GF16483] or LOC6499281 [Dana_GF16485] or ry [Dana_GF16930]

70. Hypoxanthine:oxygen oxidoreductase (MNXR5351_i), EC 1.17.1.4, 1.17.3.2, 1.2.3.11
   H2O + hypoxanthine + dioxygen <-> 9H-xanthine + hydrogen peroxide  (intracellular)
   Genes: AOX3 [Dana_GF16483] or LOC6499281 [Dana_GF16485] or ry [Dana_GF16930]

71. Guanine aminohydrolase (MNXR2844_i), EC 3.5.4.3
   H(+) + H2O + guanine <-> NH4(+) + 9H-xanthine  (intracellular)
   Genes: DhpD [Dana_GF17280]

72. inosine:phosphate alpha-D-ribosyltransferase (MNXR4526_i), EC 2.4.2.1, 2.4.2.15, 2.4.2.44
   hypoxanthine + alpha-D-ribose 1-phosphate(2-) <-> inosine + phosphate  (intracellular)
   Genes: LOC6494687 [Dana_GF11825] or LOC6507491 [Dana_GF24862]

73. Deoxyadenosine:orthophosphate ribosyltransferase (MNXR4523_i), EC 2.4.2.1, 2.4.2.4
   adenine + 2-deoxy-alpha-D-ribose 1-phosphate(2-) <-> 2'-deoxyadenosine + phosphate  (intracellular)
   Genes: LOC6494687 [Dana_GF11825] or LOC6507491 [Dana_GF24862]

74. ATP:deoxyadenosine 5'-phosphotransferase (MNXR1405_i), EC 2.7.1.74, 2.7.1.76
   H(+) + dAMP + ADP <-> ATP + 2'-deoxyadenosine  (intracellular)
   Genes: cN-IIIB [Dana_GF11383] or veil [Dana_GF13125] or LOC6495971 [Dana_GF13128] or LOC6495972 [Dana_GF13129] or LOC6503004 [Dana_GF20293] or Dana_GF22508

75. ATP:GDP phosphotransferase (MNXR55757_i), EC 2.7.4.6, 2.7.4.8
   H(+) + GTP + ADP <-> ATP + GDP(2-)  (intracellular)
   Genes: nmdyn-D6 [Dana_GF22564] or awd [Dana_GF22983] or nmdyn-D7 [Dana_GF23065] or LOC6505949 [Dana_GF23307] or LOC6497797 [Dana_GF14982] or LOC6501213 [Dana_GF18439] or LOC6502679 [Dana_GF19944] or LOC6506939 [Dana_GF24306] or LOC6507788 [Dana_GF25162]

76. ATP:D-ribose-5-phosphate diphosphotransferase (MNXR55861_i), EC 2.7.6.1
   H(+) + AMP + 5-phosphoribosyl diphosphate <-> ATP + D-ribose 5-phosphate  (intracellular)
   Genes: Prps [Dana_GF24649]

77. D-Ribose 1,5-phosphomutase (MNXR55844_i), EC 5.4.2.2, 5.4.2.7
   alpha-D-ribose 1-phosphate(2-) <-> D-ribose 5-phosphate  (intracellular)
   Genes: Pgm1 [Dana_GF10321] or Pgm2a [Dana_GF12709]

78. ADP-ribose ribophosphohydrolase (MNXR54983_i), EC 3.6.1.-, 3.6.1.13, 3.6.1.21, 3.6.1.53
   H2O + ADP-D-ribose <-> 2 H(+) + AMP + D-ribose 5-phosphate  (intracellular)
   Genes: LOC6493386 [Dana_GF10516]

79. 1-(5-Phosphoribosyl)-5-amino-4-carboxyimidazole:L-aspartate ligase (ADP-forming) (MNXR4425_i), EC 6.3.2.6
   H(+) + (2S)-2-[5-amino-1-(5-O-phosphonato-beta-D-ribosyl)imidazole-4-carboxamido]succinate + ADP + phosphate <-> ATP + L-aspartate(1-) + 5-amino-1-(5-phosphonato-D-ribosyl)imidazole-4-carboxylate  (intracellular)
   Genes: LOC6503583 [Dana_GF20891]

80. ATP:ADP phosphatransferase (MNXR883_i), EC 2.4.2.12, 2.7.4.6, 3.6.4.10
   ATP + ADP <-> ATP + ADP  (intracellular)
   Genes: nmdyn-D6 [Dana_GF22564] or awd [Dana_GF22983] or nmdyn-D7 [Dana_GF23065] or LOC6505949 [Dana_GF23307] or LOC6497797 [Dana_GF14982] or LOC6501213 [Dana_GF18439] or LOC6502679 [Dana_GF19944] or LOC6506939 [Dana_GF24306] or LOC6507788 [Dana_GF25162]

81. ATP:AMP phosphotransferase (MNXR479_i), EC 2.7.4.3
   AMP + ATP <-> 2 ADP  (intracellular)
   Genes: Ak2 [Dana_GF12891] or LOC6507622 [Dana_GF24995]

82. ATP:adenosine 5'-phosphotransferase (MNXR486_i), EC 2.7.1.20, 2.7.1.74
   H(+) + AMP + ADP <-> adenosine + ATP  (intracellular)
   Genes: Adk3 [Dana_GF12238] or Adk1 [Dana_GF17233] or Adk2 [Dana_GF25174] or cN-IIIB [Dana_GF11383] or veil [Dana_GF13125] or LOC6495971 [Dana_GF13128] or LOC6495972 [Dana_GF13129] or LOC6503004 [Dana_GF20293] or Dana_GF22508

83. Adenosine 5'-monophosphate phosphohydrolase (MNXR3880_i), EC 3.1.3.1, 3.1.3.2, 3.1.3.31, 3.1.3.5, 3.1.3.6, 3.6.1.11, 3.6.1.5, 3.6.1.9
   adenosine + phosphate <-> AMP + H2O  (intracellular)
   Genes: cN-IIIB [Dana_GF11383] or veil [Dana_GF13125] or LOC6495971 [Dana_GF13128] or LOC6495972 [Dana_GF13129] or LOC6503004 [Dana_GF20293] or Dana_GF22508 or Adk3 [Dana_GF12238] or Adk1 [Dana_GF17233] or Adk2 [Dana_GF25174]

84. Adenosine:phosphate alpha-D-ribosyltransferase (MNXR4522_i), EC 2.4.2.1, 2.4.2.28
   adenosine + phosphate <-> adenine + alpha-D-ribose 1-phosphate(2-)  (intracellular)
   Genes: LOC6494687 [Dana_GF11825] or LOC6507491 [Dana_GF24862]

85. Adenosine ribohydrolase (MNXR56080_i), EC 3.2.2.1, 3.2.2.7, 3.2.2.8
   H2O + adenosine <-> adenine + beta-D-ribose  (intracellular)
   Genes: LOC6494687 [Dana_GF11825] or LOC6507491 [Dana_GF24862]

86. guanosine:phosphate alpha-D-ribosyltransferase (MNXR4524_i), EC 2.4.2.1, 2.4.2.15
   guanine + alpha-D-ribose 1-phosphate(2-) <-> guanosine + phosphate  (intracellular)
   Genes: LOC6494687 [Dana_GF11825] or LOC6507491 [Dana_GF24862]

87. ATP:IDP phosphotransferase (MNXR55766_i), EC 2.7.4.6
   H(+) + ATP + IDP <-> ITP(3-) + ADP  (intracellular)
   Genes: nmdyn-D6 [Dana_GF22564] or awd [Dana_GF22983] or nmdyn-D7 [Dana_GF23065] or LOC6505949 [Dana_GF23307]

88. Allantoin amidohydrolase (MNXR55024_i), EC 3.5.2.5
   H2O + Allantoin <-> H(+) + allantoate  (intracellular)
   Genes: LOC6505094 [Dana_GF22433]

89. guanosine 3'-diphosphate 5'-triphosphate 5'-phosphohydrolase (MNXR55609_i), EC 3.6.1.11, 3.6.1.40
   2 H(+) + guanosine 3',5'-bis(diphosphate) + phosphate <-> H(+) + guanosine 3'-diphosphate 5'-triphosphate + H2O  (intracellular)
   Genes: pn [Dana_GF22198]

90. P1,P4-bis(5'-adenosyl)-tetraphosphate adenylohydrolase (MNXR735_i), EC 3.6.1.17, 3.6.1.61
   2 H(+) + AMP + ATP <-> P(1),P(4)-bis(5'-adenosyl) tetraphosphate(4-) + H2O  (intracellular)
   Genes: Apf [Dana_GF14148]

91. ATP:dIDP phosphotransferase (MNXR55758_i), EC 2.7.4.6
   dIDP + ATP <-> dITP + ADP  (intracellular)
   Genes: nmdyn-D6 [Dana_GF22564] or awd [Dana_GF22983] or nmdyn-D7 [Dana_GF23065] or LOC6505949 [Dana_GF23307]

92. ATP phosphohydrolase (MNXR892_i), EC 3.6.3.6
   H2O + ATP <-> H(+) + ADP + phosphate  (intracellular)
   Genes: LOC6493064 [Dana_GF10190]

Genes: LOC6497797, LOC6501213, LOC6502679, LOC6506939, LOC6507788, nmdyn-D6, awd, nmdyn-D7, LOC6505949, Prps, Pgm1, Pgm2a, RnrS, RnrL, AOX3, LOC6499281, ry, LOC6493752, LOC6499639, Gart, LOC6499106, pug, Adsl, LOC6503583, PNPase, Pde8, Pde11, Dana_GF19605, Dana_GF23391, Adcy8, Ac3, rut, Ac13E, Adcy2, RpIIIC53, Rpb7, RpIII128, Rpb5, RpI1, Polr1F, Polr3A, Rpb11, l(2)37Cg, RpII15, RpII140, Polr3F, Rpb10, RpII18, RpI12, Polr3C, Polr1E, RpII33, Dana_GF19667, RpII215, RpI135, Polr1C, Polr3E, Polr3G, Rpb8, Polr3H, DNApol-alpha50, PolD1, DNApol-epsilon58, PolE4, Chrac-14, PolD3, DNApol-alpha73, DNApol-epsilon255, DNApol-alpha180, Prim2, PolD2, DNApol-zeta, tam, DNApol-gamma35, Ak2, LOC6507622, Adss, LOC6501836, cN-IIIB, veil, LOC6495971, LOC6495972, LOC6503004, Dana_GF22508, Adk3, Adk1, Adk2, Aprt, Ada, Adgf-D, LOC6494687, LOC6507491, ras, bur, NTPase, LOC6499659, LOC6493477, DhpD, LOC6505094, Uro, LOC6502505, Mesh1, pn, LOC6495579, Gyc32E, LOC6499268, Gycbeta100B, Gyc89Da, Gycalpha99B, Dana_GF14360, LOC6500262, LOC6503580, Papss, LOC6501438, LOC6503561, Pfas, LOC6496992, Apf, LOC6493386, LOC6493064